Peptide metabolism in Paraeggerthella hongkongensis RC2 2
Subsystem of AGORA2 Paraeggerthella hongkongensis RC2 2, a genome-scale metabolic model of Paraeggerthella hongkongensis RC2 2, version 2.01. It holds 18 reactions and 3 genes.
Reactions are grouped by the subsystem they have in other AGORA2 strains.

- L-alanyl-L-aspartate + H2O ⇌ L-alanine + L-aspartate in the cytoplasm. Hydrolysis of L-alanyl-L-aspartate (EC 3.4.11.23), encoded by C1879_RS10210 or C1879_RS07805 or C1879_RS04505.
- L-alanyl-L-glutamine + H2O ⇌ L-alanine + L-glutamine in the cytoplasm. Hydrolysis of L-alanyl-L-glutamine (EC 3.4.11.23), encoded by C1879_RS10210 or C1879_RS07805 or C1879_RS04505.
- L-alanyl-L-glutamate + H2O ⇌ L-alanine + L-glutamate in the cytoplasm. Hydrolysis of L-alanyl-L-glutamate (EC 3.4.11.23), encoded by C1879_RS07805 or C1879_RS10210 or C1879_RS04505.
- L-alanylglycine + H2O ⇌ L-alanine + Glycine in the cytoplasm. Hydrolysis of L-alanylglycine (EC 3.4.11.23), encoded by C1879_RS07805 or C1879_RS10210 or C1879_RS04505.
- L-alanyl-L-histidine + H2O ⇌ L-alanine + L-histidine in the cytoplasm. Hydrolysis of L-alanyl-L-histidine (EC 3.4.11.23), encoded by C1879_RS07805 or C1879_RS10210 or C1879_RS04505.
- L-alanyl-L-leucine + H2O ⇌ L-alanine + L-leucine in the cytoplasm. Hydrolysis of L-alanyl-L-leucine (EC 3.4.11.23), encoded by C1879_RS07805 or C1879_RS10210 or C1879_RS04505.
- L-alanyl-L-threonine + H2O ⇌ L-alanine + L-threonine in the cytoplasm. Hydrolysis of L-alanyl-L-threonine (EC 3.4.11.23), encoded by C1879_RS10210 or C1879_RS07805 or C1879_RS04505.
- H2O + L-methionyl-L-alanine ⇌ L-alanine + L-methionine in the cytoplasm. Hydrolysis of L-methionyl-L-alanine (EC 3.4.11.23), encoded by C1879_RS07805 or C1879_RS10210 or C1879_RS04505.
- Glycyl-L-methionine + H2O ⇌ Glycine + L-methionine in the cytoplasm. Hydrolysis of Glycyl-L-methionine (EC 3.4.11.23), encoded by C1879_RS10210 or C1879_RS07805 or C1879_RS04505.
- Glycyl-L-asparagine + H2O ⇌ L-asparagine + Glycine in the cytoplasm. Hydrolysis of Glycyl-L-asparagine (EC 3.4.11.23), encoded by C1879_RS10210 or C1879_RS07805 or C1879_RS04505.
- Glycyl-L-aspartate + H2O ⇌ L-aspartate + Glycine in the cytoplasm. Hydrolysis of Glycyl-L-aspartate (EC 3.4.11.23), encoded by C1879_RS10210 or C1879_RS07805 or C1879_RS04505.
- Glycyl-L-glutamine + H2O ⇌ L-glutamine + Glycine in the cytoplasm. Hydrolysis of Glycyl-L-glutamine (EC 3.4.11.23), encoded by C1879_RS07805 or C1879_RS10210 or C1879_RS04505.
- Glycyl-L-glutamate + H2O ⇌ L-glutamate + Glycine in the cytoplasm. Hydrolysis of Glycyl-L-glutamate (EC 3.4.11.23), encoded by C1879_RS07805 or C1879_RS10210 or C1879_RS04505.
- Glycylleucine + H2O ⇌ Glycine + L-leucine in the cytoplasm. Hydrolysis of Glycylleucine (EC 3.4.11.2), encoded by C1879_RS10210 or C1879_RS07805 or C1879_RS04505.
- Glycylphenylalanine + H2O ⇌ Glycine + L-phenylalanine in the cytoplasm. Hydrolysis of Glycylphenylalanine (EC 3.4.11.2), encoded by C1879_RS07805 or C1879_RS10210 or C1879_RS04505.
- Glycylproline + H2O ⇌ Glycine + L-proline in the cytoplasm. Hydrolysis of Prolylglycine (EC 3.4.13.18), encoded by C1879_RS07805 or C1879_RS10210 or C1879_RS04505.
- Glycyl-L-tyrosine + H2O ⇌ Glycine + L-tyrosine in the cytoplasm. Hydrolysis of Glycyl-L-tyrosine (EC 3.4.11.23), encoded by C1879_RS07805 or C1879_RS10210 or C1879_RS04505.
- Gly-Cys + H2O → L-cysteine + Glycine in the cytoplasm. Gly-Cys aminopeptidase, encoded by C1879_RS10210 or C1879_RS07805 or C1879_RS04505.